AGORA2 Collinsella aerofaciens ERR1022282, a genome-scale metabolic model of Collinsella aerofaciens ERR1022282: subsystems with one or two reactions

Fatty acid oxidation
- acyl carrier protein + Acetyl-CoA <=> Acetyl-ACP + CoA in the cytosol. Acetyl Coenzyme A Acp Transacylase (EC 2.3.1.38), encoded by ERR1022282.contigs.RAST.CDS.651 and ERR1022282.contigs.RAST.CDS.646.
- acyl carrier protein + Malonyl-CoA <=> CoA + Malonyl-[acyl-carrier protein] in the cytosol. Malonyl Coenzyme A-Acp Transacylase (EC 2.3.1.85), encoded by ERR1022282.contigs.RAST.CDS.648.

Biotin metabolism
- Holocarboxylase (biotin covalent bound to Lys residue of apoC) + ATP + Bicarbonate => ADP + Carboxybiotin-carboxyl-carrier protein + H+ + phosphate in the cytosol. biotin-carboxyl-carrier-protein:carbon-dioxide ligase (ADP-forming), encoded by ERR1022282.contigs.RAST.CDS.643 and unknown gene and ERR1022282.contigs.RAST.CDS.645 and unknown gene.

Benzoate degradation
- 2-Carboxy-2,5-dihydro-5-oxofuran-2-acetate + H+ => 5-Oxo-4,5-dihydrofuran-2-acetate + CO2 in the cytosol. 4-carboxymuconolactone decarboxylase (EC 4.1.1.44), encoded by ERR1022282.contigs.RAST.CDS.396.

Nucleotide sugar metabolism
- dTTP + D-Glucose 1-phosphate + H+ => dTDP-glucose(2-) + Diphosphate in the cytosol. Glucose-1-Phosphate Thymidylyltransferase (EC 2.7.7.24), encoded by ERR1022282.contigs.RAST.CDS.1085 or ERR1022282.contigs.RAST.CDS.66 or ERR1022282.contigs.RAST.CDS.306.
- dTDP-glucose(2-) => dTDP-4-dehydro-6-deoxy-alpha-D-glucose(2-) + H2O in the cytosol. DTDPglucose 4, 6-Dehydratase (EC 4.2.1.46), encoded by ERR1022282.contigs.RAST.CDS.2 or ERR1022282.contigs.RAST.CDS.303 or ERR1022282.contigs.RAST.CDS.1086 or ERR1022282.contigs.RAST.CDS.65 or ERR1022282.contigs.RAST.CDS.7 or ERR1022282.contigs.RAST.CDS.18.

tRNA Charging
- L-Glutamyl-tRNA(Glu) + H+ + NADPH => L-Glutamate 1-semialdehyde + NADP+ + tRNA (Glu) in the cytosol. glutamyl-tRNA reductase (EC 1.2.1.70), no gene assigned.
- ATP + L-glutamate + tRNA (Glu) => AMP + L-Glutamyl-tRNA(Glu) + Diphosphate in the cytosol. Glutamyl-tRNA synthetase (EC 6.1.1.17), encoded by ERR1022282.contigs.RAST.CDS.1056.

Tetrahydrobiopterin metabolism
- GTP + H2O => 7,8-dihydroneopterin 3-triphosphate(4-) + Formate + H+ in the cytosol. GTP Cyclohydrolase I (EC 3.5.4.16), encoded by ERR1022282.contigs.RAST.CDS.1915.

Miscellaneous
- CO2 + H2O <=> H+ + Bicarbonate in the cytosol. Carboxylic Acid Dissociation (EC 4.2.1.1), no gene assigned.

Plant polysaccharide degradation
- 29 H2O + Chicory inulin => 29 D-Fructose + D-glucose in the cytosol. Inulin degradation by beta-2->1-fructanase, no gene assigned.
- H2O + Raffinose => D-Fructose + Melibiose in the cytosol. raffinose hydrolyzing enzyme (EC 3.2.1.26), encoded by ERR1022282.contigs.RAST.CDS.1415 or ERR1022282.contigs.RAST.CDS.1417 or ERR1022282.contigs.RAST.CDS.953.

Butanoate metabolism
- Acetoacetyl-CoA + H+ + NADPH => (S)-3-hydroxybutanoyl-CoA(4-) + NADP+ in the cytosol. acetoacetyl-CoA reductase reversible, encoded by ERR1022282.contigs.RAST.CDS.511.

Oxidative phosphorylation
- H2O + Diphosphate => H+ + 2 phosphate in the cytosol. Inorganic Diphosphatase (EC 3.6.1.1), encoded by ERR1022282.contigs.RAST.CDS.1327.

Selenoamino acid metabolism
- ATP + H2O + Selenide => AMP + phosphate + Selenophosphate in the cytosol. Selenophosphate Synthase (EC 2.7.9.3), encoded by ERR1022282.contigs.RAST.CDS.1160.

Lipopolysaccharide biosynthesis
- dTDP-4-dehydro-6-deoxy-L-mannose(2-) + H+ + NADPH <=> dTDP-L-rhamnose + NADP+ in the cytosol. dTDP-4-dehydrorhamnose reductase, reversible (EC 1.1.1.133), encoded by ERR1022282.contigs.RAST.CDS.3 or ERR1022282.contigs.RAST.CDS.6.

ROS detoxification
- Hydrogen peroxide + Reduced thioredoxin => 2 H2O + Oxidized thioredoxin in the cytosol. hydrogen peroxide reductase (thioredoxin) (EC 1.11.1.7), encoded by ERR1022282.contigs.RAST.CDS.1531.

Sulfur metabolism
- H+ + NADPH + Oxidized thioredoxin <=> NADP+ + Reduced thioredoxin in the cytosol. Thioredoxin reductase (EC 1.8.1.9), encoded by ERR1022282.contigs.RAST.CDS.1655.

Unassigned
- ATP + D-glycerate => 3-Phospho-D-glycerate + ADP + H+ in the cytosol. ATP:(R)-Glycerate 3-Phosphotransferase Ec:2.7.1.31, encoded by ERR1022282.contigs.RAST.CDS.768.